CoA synthesis in Natranaerovirga pectinivora DSM 24629
Subsystem of AGORA2 Natranaerovirga pectinivora DSM 24629, a genome-scale metabolic model of Natranaerovirga pectinivora DSM 24629, version 2.01. It holds 10 reactions and 7 genes.
Reactions are grouped by the subsystem they have in other AGORA2 strains.

1. acyl-carrier protein synthase (ACPS1), EC 2.7.8.7
   apoprotein + CoA → acyl carrier protein + H+ + adenosine 3,5-bismonophosphate(4-)  (cytoplasm)
   Genes: Natranaerovirga_pectinivora_DSM_24629__.RAST.CDS.1032

2. 3-methyl-2-oxobutanoate hydroxymethyltransferase (MOHMT), EC 2.1.2.11
   3-methyl-2-oxobutanoate + H2O + 5,10-Methylenetetrahydrofolate → 2-Dehydropantoate + 5,6,7,8-Tetrahydrofolate  (cytoplasm)
   Genes: Natranaerovirga_pectinivora_DSM_24629__.RAST.CDS.2343

3. 2 dehydropantoate 2 reductase (DPRr), EC 1.1.1.169
   2-Dehydropantoate + H+ + NADPH ⇌ NADP+ + (R)-Pantoate  (cytoplasm)
   Genes: Natranaerovirga_pectinivora_DSM_24629__.RAST.CDS.891

4. pantothenate synthase (PANTS), EC 6.3.2.1
   beta-alanine + ATP + (R)-Pantoate → AMP + H+ + (R)-Pantothenate + Diphosphate  (cytoplasm)
   Genes: Natranaerovirga_pectinivora_DSM_24629__.RAST.CDS.2342

5. Pantothenate Kinase (PNTK), EC 2.7.1.33
   ATP + (R)-Pantothenate → D-4-Phosphopantothenate + ADP + H+  (cytoplasm)
   Genes: Natranaerovirga_pectinivora_DSM_24629__.RAST.CDS.1839

6. Phosphopantothenate-Cysteine Ligase (PPNCL3), EC 6.3.2.-, 6.3.2.5
   D-4-Phosphopantothenate + ATP + L-cysteine → N-((R)-4-Phosphopantothenoyl)-L-cysteine + AMP + H+ + Diphosphate  (cytoplasm)
   Genes: Natranaerovirga_pectinivora_DSM_24629__.RAST.CDS.2344

7. Phosphopantothenoylcysteine Decarboxylase (PPCDC), EC 4.1.1.36
   N-((R)-4-Phosphopantothenoyl)-L-cysteine + H+ → CO2 + Pantetheine 4-phosphate  (cytoplasm)
   Genes: Natranaerovirga_pectinivora_DSM_24629__.RAST.CDS.2344 and Natranaerovirga_pectinivora_DSM_24629__.RAST.CDS.2344

8. Phosphopantetheine Adenylyltransferase (Ec 2.7.7.3) (PTPAT)
   ATP + H+ + Pantetheine 4-phosphate → Dephospho-CoA + Diphosphate  (cytoplasm)
   Genes: Natranaerovirga_pectinivora_DSM_24629__.RAST.CDS.256

9. Dephospho Coenzyme A Kinase (DPCOAK), EC 2.7.1.24
   ATP + Dephospho-CoA → ADP + CoA + H+  (cytoplasm)

10. (R)-4-Phosphopantothenate:L-Cysteine Ligase Ec:6.3.2.5 (r0671)
   D-4-Phosphopantothenate + CTP + L-cysteine → N-((R)-4-Phosphopantothenoyl)-L-cysteine + CMP + H+ + Diphosphate  (cytoplasm)
   Genes: Natranaerovirga_pectinivora_DSM_24629__.RAST.CDS.2344

Genes: Natranaerovirga_pectinivora_DSM_24629__.RAST.CDS.1032, Natranaerovirga_pectinivora_DSM_24629__.RAST.CDS.891, Natranaerovirga_pectinivora_DSM_24629__.RAST.CDS.2343, Natranaerovirga_pectinivora_DSM_24629__.RAST.CDS.2342, Natranaerovirga_pectinivora_DSM_24629__.RAST.CDS.1839, Natranaerovirga_pectinivora_DSM_24629__.RAST.CDS.2344, Natranaerovirga_pectinivora_DSM_24629__.RAST.CDS.256